# Cellular respiration > glycolysis > cytosolic glycolysis > glyceraldehyde 3-phosphate dehydrogenase activities > NAD-dependent glyceraldehyde 3-phosphate dehydrogenase

Organism: Lolium perenne
Source: MapMan bin assignment (PLAZA 5.0)

Genes assigned to this bin (1):
- V3.Lp_chr7_0.1G7622

Identifier: 2.1.1.4.1
Parent bin: Cellular respiration > glycolysis > cytosolic glycolysis > glyceraldehyde 3-phosphate dehydrogenase activities
